LPS core biosynthesis in Martelella mediterranea

Class: Bacterial outer membrane biogenesis. Proteins placed by automatic annotation (unreviewed entries).

Member: lipid IVA 3-deoxy-D-manno-octulosonic acid transferase (EC 2.4.99.12). Genes: EDC90_100986 (A0A4R3P1U1)
  lipid IVA (E. coli) + CMP-3-deoxy-beta-D-manno-octulosonate = alpha-Kdo-(2->6)-lipid IVA (E. coli) + CMP + H(+) [RHEA:28066]
